A KEGG organism pathway
Organism: Nitrosopumilus cobalaminigenes (Prokaryotes > Archaea > Nitrososphaerota > Nitrosopumilus)
Derived from the reference map by orthology, which does not show that the pathway is active here.

[Genes]
rpoB (C5F47_01840): DNA-directed RNA polymerase subunit B [K13798; EC 2.7.7.6]
rpoA1 (C5F47_01845): DNA-directed RNA polymerase subunit A' [K03041; EC 2.7.7.6]
C5F47_02215: DNA-directed RNA polymerase subunit D [K03047; EC 2.7.7.6]
C5F47_09075: hypothetical protein [K03056; EC 2.7.7.6]
C5F47_06750: DNA-directed RNA polymerase [K03049; EC 2.7.7.6]
rpoH (C5F47_01835): DNA-directed RNA polymerase subunit H [K03053; EC 2.7.7.6]
C5F47_01700: DNA-directed RNA polymerase subunit N [K03058; EC 2.7.7.6]
C5F47_03305: RNA polymerase Rbp10 [K03059; EC 2.7.7.6]
C5F47_04015: DNA-directed RNA polymerase subunit K [K03014]

This pathway is RNA polymerase - Nitrosopumilus cobalaminigenes.
KEGG pathway ncl03020
Class: Genetic Information Processing > Transcription
